# Coenzyme metabolism > thiamine pyrophosphate biosynthesis > hydroxymethylpyrimidine diphosphate biosynthesis

Organism: Vaccinium macrocarpon
Source: MapMan bin assignment (PLAZA 5.0)

Coenzyme metabolism > thiamine pyrophosphate biosynthesis > hydroxymethylpyrimidine diphosphate biosynthesis > hydroxymethylpyrimidine phosphate synthase (ThiC) (1):
vmacro02987

Coenzyme metabolism > thiamine pyrophosphate biosynthesis > hydroxymethylpyrimidine diphosphate biosynthesis > bifunctional hydroxymethylpyrimidine kinase and thiamine-phosphate diphosphorylase (Th1) (1):
vmacro01743

Coenzyme metabolism > thiamine pyrophosphate biosynthesis > hydroxymethylpyrimidine diphosphate biosynthesis > thiamine monophosphate phosphatase (Th2) (2):
vmacro02711, vmacro19980

Identifier: 7.2.1
Parent bin: Coenzyme metabolism > thiamine pyrophosphate biosynthesis
Child terms with annotated genes: Coenzyme metabolism > thiamine pyrophosphate biosynthesis > hydroxymethylpyrimidine diphosphate biosynthesis > hydroxymethylpyrimidine phosphate synthase (ThiC) (1); Coenzyme metabolism > thiamine pyrophosphate biosynthesis > hydroxymethylpyrimidine diphosphate biosynthesis > bifunctional hydroxymethylpyrimidine kinase and thiamine-phosphate diphosphorylase (Th1) (1); Coenzyme metabolism > thiamine pyrophosphate biosynthesis > hydroxymethylpyrimidine diphosphate biosynthesis > thiamine monophosphate phosphatase (Th2) (2)
